# Chlorocyclohexane and chlorobenzene degradation - Corynebacterium halotolerans
KEGG pathway chn00361
Organism: Corynebacterium halotolerans (Prokaryotes > Bacteria > Actinomycetota > Corynebacterium)
The steps and any description are KEGG's general ones. This genome's genes are matched to them by orthology.
Class: Metabolism > Xenobiotics biodegradation and metabolism

## Reactions
* 2-Chloromaleylacetate => 2-Maleylacetate. 2-Chloromaleylacetate + NADH <=> 2-Maleylacetate + NAD+ + Cl- (R05355, EC 1.3.1.32). Catalysed by maleylacetate reductase: A605_00650, A605_02890.
* Benzene-1,2,4-triol => 2-Maleylacetate. Benzene-1,2,4-triol + Oxygen <=> 2-Maleylacetate (R03891, EC 1.13.11.37). Catalysed by hydroxyquinol 1,2-dioxygenase: A605_00655.
* 2,5-Dichloro-4-oxohex-2-enedioate => 2-Chloro-3-oxoadipate. 2,5-Dichloro-4-oxohex-2-enedioate + 2 NADH + 2 H+ <=> 2-Chloro-3-oxoadipate + Hydrochloric acid + 2 NAD+ (R06848, EC 1.3.1.32). Catalysed by maleylacetate reductase: A605_00650, A605_02890.
* 2,4-Dichlorophenol => 3,5-Dichlorocatechol. 2,4-Dichlorophenol + Oxygen + NADPH + H+ <=> 3,5-Dichlorocatechol + NADP+ + H2O (R03997, EC 1.14.13.20). Catalysed by 2,4-dichlorophenol 6-monooxygenase: A605_00660, A605_12305.
* 4-Chlorophenol => 4-Chlorocatechol. 4-Chlorophenol + Oxygen + NADPH + H+ <=> 4-Chlorocatechol + NADP+ + H2O (R05441, EC 1.14.13.20). Catalysed by 2,4-dichlorophenol 6-monooxygenase: A605_00660, A605_12305.
* 4-Chlorocatechol => 3-Chloro-cis,cis-muconate. 4-Chlorocatechol + Oxygen <=> 3-Chloro-cis,cis-muconate (R04258, EC 1.13.11.1). Catalysed by catechol 1,2-dioxygenase: A605_11120.
* 3-Chloro-cis,cis-muconate => Protoanemonin. 3-Chloro-cis,cis-muconate <=> Protoanemonin + Hydrochloric acid + CO2 (R05390, EC 5.5.1.1). Catalysed by muconate cycloisomerase: A605_11115.
* 4-Chlorocatechol => 5-Chloro-2-hydroxymuconic semialdehyde. 4-Chlorocatechol + Oxygen <=> 5-Chloro-2-hydroxymuconic semialdehyde (R05406, EC 1.13.11.2). Catalysed by catechol 2,3-dioxygenase: A605_06400.
* Tetrachlorocatechol => Tetrachloro-cis,cis-muconate. Tetrachlorocatechol + Oxygen <=> Tetrachloro-cis,cis-muconate (R09134, EC 1.13.11.1). Catalysed by catechol 1,2-dioxygenase: A605_11120.
* 2,3,5-Trichloromaleylacetate => 2,4-Dichloro-3-oxoadipate. 2,3,5-Trichloromaleylacetate + 2 NADH + 2 H+ <=> 2,4-Dichloro-3-oxoadipate + 2 NAD+ + Hydrochloric acid (R09137, EC 1.3.1.32). Catalysed by maleylacetate reductase: A605_00650, A605_02890.
* 2,3,5-Trichloromaleylacetate => 2,4-Dichloro-3-oxoadipate. 2,3,5-Trichloromaleylacetate + 2 NADPH + 2 H+ <=> 2,4-Dichloro-3-oxoadipate + 2 NADP+ + Hydrochloric acid (R09138, EC 1.3.1.32). Catalysed by maleylacetate reductase: A605_00650, A605_02890.
